LOC107420333 targets
Ziziphus jujuba, PlantRegMap

Product: B3 domain-containing protein REM16
Method: promoter motif matches that lie in conserved elements or pass the FunTFBS conservation filter

Targets with a functional binding site (FunTFBS) (21):
LOC107419066, LOC107415518, LOC107431495, LOC107418011, LOC107426014, LOC107431264, LOC107419583, LOC107426015, LOC107420020, LOC107427154, LOC107423870, LOC107421050, TRNAP-AGG, LOC107435991, LOC107427308, LOC107421452, LOC107427351, LOC107424819, LOC107419791, LOC107415546, LOC107422618

Targets with a motif in a conserved element (159):
LOC107403766 LOC107403860 LOC107404538 LOC107404623 LOC107404909 LOC107405050 LOC107405369 LOC107405901 LOC107406080 LOC107406234 LOC107406322 LOC107406502 LOC107406522 LOC107406963 LOC107407076 LOC107407104 LOC107407339 LOC107407444 LOC107407542 LOC107407562 LOC107407605 LOC107407627 LOC107407631 LOC107410189 LOC107410659
LOC107410735 LOC107410879 LOC107410995 LOC107411145 LOC107411265 LOC107411333 LOC107411354 LOC107411410 LOC107412119 LOC107412261 LOC107412270 LOC107412307 LOC107412582 LOC107412590 LOC107412665 LOC107413417 LOC107413656 LOC107413969 LOC107413972 LOC107413998 LOC107414042 LOC107415358 LOC107415433 LOC107415940 LOC107416268
LOC107416503 LOC107416993 LOC107417355 LOC107417489 LOC107417561 LOC107417671 LOC107417687 LOC107417999 LOC107418090 LOC107418191 LOC107418264 LOC107418298 LOC107418435 LOC107418746 LOC107419029 LOC107419306 LOC107419363 LOC107419369 LOC107419650 LOC107419660 LOC107419804 LOC107419825 LOC107419839 LOC107420164 LOC107421316
LOC107421538 LOC107421659 LOC107421663 LOC107422444 LOC107422540 LOC107423664 LOC107424082 LOC107424181 LOC107424211 LOC107424316 LOC107424369 LOC107424453 LOC107424664 LOC107424772 LOC107424961 LOC107425038 LOC107425096 LOC107425098 LOC107425468 LOC107425752 LOC107426697 LOC107426884 LOC107426945 LOC107427132 LOC107427385
LOC107427460 LOC107427547 LOC107427756 LOC107427842 LOC107428164 LOC107428190 LOC107428559 LOC107428588 LOC107428589 LOC107428598 LOC107428703 LOC107429244 LOC107429441 LOC107429554 LOC107429614 LOC107429886 LOC107429949 LOC107429988 LOC107430013 LOC107430141 LOC107430144 LOC107430206 LOC107430223 LOC107430597 LOC107430833
LOC107430905 LOC107431037 LOC107431161 LOC107431294 LOC107431373 LOC107431390 LOC107431479 LOC107431523 LOC107431596 LOC107432376 LOC107432523 LOC107432584 LOC107432690 LOC107432733 LOC107432735 LOC107432756 LOC107432839 LOC107433118 LOC107433268 LOC107433865 LOC107434434 LOC107434623 LOC107434929 LOC107435118 LOC107435230
LOC107435308 LOC107435431 LOC107435543 LOC107435580 LOC107435723 LOC107435963 LOC107435997 TRNAI-UAU TRNAM-CAU
